NUP155: predicted functional interactions
Reactome functional interaction network. Organism: Homo sapiens.

NUP155 has a predicted functional interaction (classifier score) with CHMP4C (0.89), COG4 (0.91), COPA (0.88), CSE1L (0.94), DDX19B (0.89), ECT2 (0.92), IPO11 (0.91), IPO4 (0.88), LMNA (0.88), LMNB1 (0.92), MCM3AP (0.90), PDCD6IP (0.89), RANBP1 (0.96), RHOB (0.89), SCFD1 (0.90), SEC16A (0.93), SEC22B (0.89), SEC62 (0.89), TNPO1 (0.94), USO1 (0.88), YKT6 (0.88), ZW10 (0.89).